Pyrimidine metabolism in Sulfurospirillum barnesii SES 3
Subsystem of EMBL GEMs Sulfurospirillum barnesii SES 3, a genome-scale metabolic model of Sulfurospirillum barnesii SES 3. It holds 3 reactions and 2 genes.
The model file names no subsystems; reactions are grouped by the subsystem or pathway that their identifiers have in BiGG, VMH, KEGG or MetaCyc, so a group may be only a fragment of its pathway.

reaction | equation | compartment | EC | gene rule | PMID
DCTPD2: DCTP deaminase | CTP + H+ + H2O → Ammonium + UTP | cytosol | 3.5.4.13 | WP_014770565.1 | -
PYK5: Pyruvate kinase(5) | H+ + IDP + Phosphoenolpyruvate → ITP + Pyruvate | cytosol | 2.7.1.40 | WP_014768746.1 | -
URIK3: Uridine kinase (ITP:Uridine) | ITP + Uridine → H+ + IDP + UMP | cytosol | 2.7.1.48 | - | -

Genes: WP_014770565.1, WP_014768746.1